A KEGG organism pathway
Organism: Candidatus Ruthia endofausta (Prokaryotes > Bacteria > other Gammaproteobacteria > Ruthturnera)
Derived from the reference map by orthology, which does not show that the pathway is active here.

Reactions:
* L-Tyrosine => L-Tyrosyl-tRNA(Tyr). ATP + L-Tyrosine + tRNA(Tyr) <=> AMP + Diphosphate + L-Tyrosyl-tRNA(Tyr) (R02918, EC 6.1.1.1). Catalysed by tyrosyl-tRNA synthetase: HUE58_06515.
* L-Alanine => L-Alanyl-tRNA. ATP + L-Alanine + tRNA(Ala) <=> AMP + Diphosphate + L-Alanyl-tRNA (R03038, EC 6.1.1.7). Catalysed by alanyl-tRNA synthetase: alaS (HUE58_04490).
* L-Arginine => L-Arginyl-tRNA(Arg). ATP + L-Arginine + tRNA(Arg) <=> AMP + Diphosphate + L-Arginyl-tRNA(Arg) (R03646, EC 6.1.1.19). Catalysed by arginyl-tRNA synthetase: HUE58_06145.
* L-Asparaginyl-tRNA(Asn) => L-Aspartyl-tRNA(Asn). L-Asparaginyl-tRNA(Asn) + L-Glutamate + Orthophosphate + ADP <=> L-Aspartyl-tRNA(Asn) + L-Glutamine + ATP + H2O (R04212, EC 6.3.5.6). Catalysed by aspartyl-tRNA(Asn)/glutamyl-tRNA(Gln) amidotransferase subunit A: gatA (HUE58_01220); aspartyl-tRNA(Asn)/glutamyl-tRNA(Gln) amidotransferase subunit B: gatB (HUE58_01225); aspartyl-tRNA(Asn)/glutamyl-tRNA(Gln) amidotransferase subunit C: gatC (HUE58_01215).
* L-Cysteine => L-Cysteinyl-tRNA(Cys). ATP + L-Cysteine + tRNA(Cys) <=> AMP + Diphosphate + L-Cysteinyl-tRNA(Cys) (R03650, EC 6.1.1.16). Catalysed by cysteinyl-tRNA synthetase: HUE58_06275.
* L-Glutamine => Glutaminyl-tRNA. ATP + L-Glutamine + tRNA(Gln) <=> AMP + Diphosphate + Glutaminyl-tRNA (R03652, EC 6.1.1.18). Catalysed by glutaminyl-tRNA synthetase: HUE58_04545.
* Glutaminyl-tRNA => L-Glutamyl-tRNA(Gln). Glutaminyl-tRNA + L-Glutamate + Orthophosphate + ADP <=> L-Glutamyl-tRNA(Gln) + L-Glutamine + ATP + H2O (R03905, EC 6.3.5.7). Catalysed by aspartyl-tRNA(Asn)/glutamyl-tRNA(Gln) amidotransferase subunit A: gatA; aspartyl-tRNA(Asn)/glutamyl-tRNA(Gln) amidotransferase subunit B: gatB; aspartyl-tRNA(Asn)/glutamyl-tRNA(Gln) amidotransferase subunit C: gatC.
* Glycine => Glycyl-tRNA(Gly). ATP + Glycine + tRNA(Gly) <=> AMP + Diphosphate + Glycyl-tRNA(Gly) (R03654, EC 6.1.1.14). Catalysed by glycyl-tRNA synthetase alpha chain: glyQ (HUE58_03645); glycyl-tRNA synthetase beta chain: HUE58_03550.
* L-Histidine => L-Histidyl-tRNA(His). ATP + L-Histidine + tRNA(His) <=> AMP + Diphosphate + L-Histidyl-tRNA(His) (R03655, EC 6.1.1.21). Catalysed by histidyl-tRNA synthetase: hisS (HUE58_03295).
* L-Isoleucine => L-Isoleucyl-tRNA(Ile). ATP + L-Isoleucine + tRNA(Ile) <=> AMP + Diphosphate + L-Isoleucyl-tRNA(Ile) (R03656, EC 6.1.1.5). Catalysed by isoleucyl-tRNA synthetase: ileS (HUE58_01200).
* L-Leucine => L-Leucyl-tRNA. ATP + L-Leucine + tRNA(Leu) <=> AMP + Diphosphate + L-Leucyl-tRNA (R03657, EC 6.1.1.4). Catalysed by leucyl-tRNA synthetase: HUE58_05655.
* L-Lysine => L-Lysyl-tRNA. ATP + L-Lysine + tRNA(Lys) <=> AMP + Diphosphate + L-Lysyl-tRNA (R03658, EC 6.1.1.6). Catalysed by lysyl-tRNA synthetase, class II: lysS (HUE58_02850).
* L-Methionyl-tRNA + 10-Formyltetrahydrofolate <=> Tetrahydrofolate + N-Formylmethionyl-tRNA (R03940, EC 2.1.2.9). Catalysed by methionyl-tRNA formyltransferase: HUE58_00200.
* L-Phenylalanine => L-Phenylalanyl-tRNA(Phe). ATP + L-Phenylalanine + tRNA(Phe) <=> AMP + Diphosphate + L-Phenylalanyl-tRNA(Phe) (R03660, EC 6.1.1.20). Catalysed by phenylalanyl-tRNA synthetase alpha chain: pheS (HUE58_03120); phenylalanyl-tRNA synthetase beta chain: HUE58_03115.
* L-Proline => L-Prolyl-tRNA(Pro). ATP + L-Proline + tRNA(Pro) <=> AMP + Diphosphate + L-Prolyl-tRNA(Pro) (R03661, EC 6.1.1.15). Catalysed by prolyl-tRNA synthetase: HUE58_01235.
* L-Serine => L-Seryl-tRNA(Ser). ATP + L-Serine + tRNA(Ser) <=> AMP + Diphosphate + L-Seryl-tRNA(Ser) (R03662, EC 6.1.1.11). Catalysed by seryl-tRNA synthetase: serS (HUE58_05165).
* L-Threonine => L-Threonyl-tRNA(Thr). ATP + L-Threonine + tRNA(Thr) <=> AMP + Diphosphate + L-Threonyl-tRNA(Thr) (R03663, EC 6.1.1.3). Catalysed by threonyl-tRNA synthetase: thrS (HUE58_03145).
* L-Tryptophan => L-Tryptophanyl-tRNA(Trp). ATP + L-Tryptophan + tRNA(Trp) <=> AMP + Diphosphate + L-Tryptophanyl-tRNA(Trp) (R03664, EC 6.1.1.2). Catalysed by tryptophanyl-tRNA synthetase: HUE58_01185.
* L-Valine => L-Valyl-tRNA(Val). ATP + L-Valine + tRNA(Val) <=> AMP + Diphosphate + L-Valyl-tRNA(Val) (R03665, EC 6.1.1.9). Catalysed by valyl-tRNA synthetase: HUE58_01980.
* L-Aspartate => L-Aspartyl-tRNA(Asp). tRNA(Asp) + L-Aspartate + ATP <=> L-Aspartyl-tRNA(Asp) + Diphosphate + AMP (R05577, EC 6.1.1.12). Catalysed by aspartyl-tRNA synthetase: aspS (HUE58_01465).
* L-Glutamate => L-Glutamyl-tRNA(Glu). tRNA(Glu) + L-Glutamate + ATP <=> L-Glutamyl-tRNA(Glu) + Diphosphate + AMP (R05578, EC 6.1.1.17). Catalysed by glutamyl-tRNA synthetase: gltX (HUE58_02055).
* L-Serine => L-Seryl-tRNA(Sec). ATP + L-Serine + tRNA(Sec) <=> AMP + Diphosphate + L-Seryl-tRNA(Sec) (R08218, EC 6.1.1.11). Catalysed by seryl-tRNA synthetase: serS.

Other genes on the map:
* HUE58_01135: tRNA-Ala [K14218]
* HUE58_05195: tRNA-Ala [K14218]
* HUE58_01515: tRNA-Arg [K14219]
* HUE58_01720: tRNA-Arg [K14219]
* HUE58_02995: tRNA-Arg [K14219]
* HUE58_06660: tRNA-Arg [K14219]
* HUE58_01660: tRNA-Asn [K14220]
* HUE58_03210: tRNA-Asp [K14221]
* HUE58_06645: tRNA-Cys [K14222]
* HUE58_06370: tRNA-Gln [K14223]
* HUE58_01140: tRNA-Glu [K14224]
* HUE58_01145: tRNA-Glu [K14224]
* HUE58_04000: tRNA-Gly [K14225]
* HUE58_06650: tRNA-Gly [K14225]
* HUE58_01510: tRNA-His [K14226]
* HUE58_05200: tRNA-Ile [K14227]
* HUE58_00780: tRNA-Leu [K14228]
* HUE58_04255: tRNA-Leu [K14228]
* HUE58_04635: tRNA-Leu [K14228]
* HUE58_05615: tRNA-Leu [K14228]
* HUE58_02825: tRNA-Lys [K14229]
* HUE58_05985: tRNA-Met [K14230]
* HUE58_06055: tRNA-Met [K14230]
* HUE58_06355: tRNA-Ile [K14230]
* HUE58_05935: tRNA-Phe [K14231]
* HUE58_01520: tRNA-Pro [K14232]
* HUE58_03090: tRNA-Pro [K14232]
* HUE58_02660: tRNA-Ser [K14233]
* HUE58_04155: tRNA-Ser [K14233]
* HUE58_05070: tRNA-Ser [K14233]
* HUE58_03995: tRNA-Thr [K14234]
* HUE58_05860: tRNA-Thr [K14234]
* HUE58_00015: tRNA-Trp [K14235]
* HUE58_04005: tRNA-Tyr [K14236]
* HUE58_01730: tRNA-Val [K14237]
* HUE58_03215: tRNA-Val [K14237]

The pathway described above: Aminoacyl-tRNA biosynthesis - Candidatus Ruthia endofausta
KEGG pathway reo00970
Class: Genetic Information Processing > Translation
